Organism: Microlunatus parietis. Proteins placed by automatic annotation (unreviewed entries).

Sub-pathway: D-fructose 6-phosphate from N-acetylneuraminate
Step 3 of 5: N-acylglucosamine-6-phosphate 2-epimerase (EC 5.1.3.9). Genes: BKA15_000724 (A0A7Y9I361)
  an N-acyl-D-glucosamine 6-phosphate = an N-acyl-D-mannosamine 6-phosphate [RHEA:23932]

Pathway: N-acetylneuraminate degradation (amino-sugar metabolism) in Microlunatus parietis.
